LPS O-antigen biosynthesis in Mixta tenebrionis

Class: Bacterial outer membrane biogenesis. Proteins placed by automatic annotation (unreviewed entries).

Member: dTDP-4-dehydrorhamnose reductase (EC 1.1.1.133). Genes: rfbD (FKM52_10775, A0A506VAM5), rfbD (FKM52_05555, A0A506VCU2)
  dTDP-beta-L-rhamnose + NADP(+) = dTDP-4-dehydro-beta-L-rhamnose + NADPH + H(+) [RHEA:21796]
Member: UDP-N-acetylglucosamine--undecaprenyl-phosphate N-acetylglucosaminephosphotransferase (EC 2.7.8.33). Genes: wecA (FKM52_18665, A0A506V398), wecA (FKM52_08020, A0A506VCJ7)
  di-trans,octa-cis-undecaprenyl phosphate + UDP-N-acetyl-alpha-D-glucosamine = N-acetyl-alpha-D-glucosaminyl-di-trans,octa-cis-undecaprenyl diphosphate + UMP [RHEA:28090]
